Organism: Rhizopus microsporus ATCC 52813. Proteins placed by automatic annotation (unreviewed entries).

Sub-pathway: L-glutamate from 2-oxoglutarate and L-glutamine (NAD(+) route)
Step 1 of 1: glutamate synthase (NADH) (EC 1.4.1.14). Genes: RHIMIDRAFT_293812 (A0A2G4SNW2)
  2 L-glutamate + NAD(+) = L-glutamine + 2-oxoglutarate + NADH + H(+) [RHEA:13753]

Pathway: L-glutamate biosynthesis via GLT pathway (amino-acid biosynthesis) in Rhizopus microsporus ATCC 52813.
